Organism: Oryza sativa Kitaake
Source: MapMan bin assignment (PLAZA 5.0)

Subgroup 1 (2):
OsKitaake03g224700, OsKitaake05g157000

Regulatory kinase (1):
OsKitaake07g169500

MapMan bin: Carbohydrate metabolism > gluconeogenesis > pyruvate orthophosphate dikinase activity
Identifier: 3.10.2
Parent bin: Carbohydrate metabolism > gluconeogenesis
Child terms with annotated genes: Carbohydrate metabolism > gluconeogenesis > pyruvate orthophosphate dikinase activity > pyruvate orthophosphate dikinase (2); Carbohydrate metabolism > gluconeogenesis > pyruvate orthophosphate dikinase activity > regulatory pyruvate orthophosphate dikinase kinase (1)
